Sulfur metabolism in Acetobacter aceti TMW2 1153
Subsystem of EMBL GEMs Acetobacter aceti TMW2 1153, a genome-scale metabolic model of Acetobacter aceti TMW2 1153. It holds 4 reactions and 5 genes.
The model file names no subsystems; reactions are grouped by the subsystem or pathway that their identifiers have in BiGG, VMH, KEGG or MetaCyc, so a group may be only a fragment of its pathway.

1. Adenosine 5'-phosphosulfate reductase; (APSR), EC 1.8.4.10
   Adenosine 5'-phosphosulfate + Reduced thioredoxin → AMP + 2 H+ + Sulfite + Oxidized thioredoxin  (cytosol)
   Genes: WP_077814321.1

2. Sulfite reductase (NADPH2) (SULRi), EC 1.8.1.2
   5 H+ + 3 Nicotinamide adenine dinucleotide phosphate - reduced + Sulfite → 3 H2O + Hydrogen sulfide + 3 Nicotinamide adenine dinucleotide phosphate  (cytosol)
   Genes: WP_077812423.1 and WP_077813020.1

3. FMNH2 dependent monooxygenase (FDMOtau)
   Reduced FMN + O2 + Taurine → Aminoacetaldehyde + FMN + H+ + H2O + Sulfite  (cytosol)
   Genes: WP_077811973.1

4. Aminoacetaldehyde oxidation (ALDD31)
   Aminoacetaldehyde + H2O + Nicotinamide adenine dinucleotide → Glycine + 2 H+ + Nicotinamide adenine dinucleotide - reduced  (cytosol)
   Genes: WP_077813506.1